TRNA-queuosine biosynthesis in Lysobacter antibioticus

Class: tRNA modification. Proteins placed by automatic annotation (unreviewed entries).

Member: preQ1 synthase (EC 1.7.1.13). Genes: queF (LA76x_5152, A0A0S2FI55)
  7-aminomethyl-7-carbaguanine + 2 NADP(+) = 7-cyano-7-carbaguanine + 2 NADPH + 3 H(+) [RHEA:13409]
Member: tRNA-guanosine(34) preQ1 transglycosylase (EC 2.4.2.29). Genes: tgt (LA76x_1803, A0A0S2E059)
  7-aminomethyl-7-carbaguanine + guanosine(34) in tRNA = 7-aminomethyl-7-carbaguanosine(34) in tRNA + guanine [RHEA:24104]
Member: S-adenosylmethionine:tRNA ribosyltransferase-isomerase (EC 2.4.99.17). Genes: queA (LA76x_1802, A0A0S2E0S3)
  7-aminomethyl-7-carbaguanosine(34) in tRNA + S-adenosyl-L-methionine = epoxyqueuosine(34) in tRNA + adenine + L-methionine + 2 H(+) [RHEA:32155]
Member: epoxyqueuosine reductase (EC 1.17.99.6). Genes: queG (LA76x_2067, A0A0S2F9I6)
  epoxyqueuosine(34) in tRNA + AH2 = queuosine(34) in tRNA + A + H2O [RHEA:32159]
